Target: A6JET1
Organism: Rattus norvegicus (translated from human by orthology)
Evidence: text mining, prediction, high-throughput screens or automatic expansion of pathway diagrams; not curated as such by hand
Identifier: A6JET1

Text-mined or predicted regulation:
- Transcription factors without a cited paper, each regulates transcription of A6JET1: A6JL60 [ENCODE-proximal]; Ets1, Gata3, Spi1 [PAZAR, DoRothEA confidence D]